A KEGG organism pathway
Organism: Shewanella halotolerans (Prokaryotes > Bacteria > other Gammaproteobacteria > Shewanella)
Genes are placed on KEGG's reference pathway by orthology. The organism may not use every step.
Only part of this genome's gene assignments is listed here.

[Reaction sequence 1 (genes listed for only part of it)]
(1) L-Glutamate => 4-Aminobutanoate. Reaction R00261.
(2) 4-Aminobutanoate <=> Succinate semialdehyde. 4-Aminobutanoate + 2-Oxoglutarate <=> Succinate semialdehyde + L-Glutamate (R01648, EC 2.6.1.19). Catalysed by 4-aminobutyrate aminotransferase / (S)-3-amino-2-methylpropionate transaminase / 5-aminovalerate transaminase: gabT (K0H81_16550).
(3) Succinate semialdehyde => Succinate. Succinate semialdehyde + NAD+ + H2O <=> Succinate + NADH + H+ (R00713, EC 1.2.1.16). Catalysed by succinate-semialdehyde dehydrogenase / glutarate-semialdehyde dehydrogenase: K0H81_16555. Alternatively: Succinate semialdehyde + NADP+ + H2O <=> Succinate + NADPH + H+ (R00714, EC 1.2.1.16, 1.2.1.79). Catalysed by succinate-semialdehyde dehydrogenase / glutarate-semialdehyde dehydrogenase: K0H81_16555.

[Further reactions]
* Acetyl-CoA <=> Acetoacetyl-CoA. 2 Acetyl-CoA <=> CoA + Acetoacetyl-CoA (R00238, EC 2.3.1.9). Catalysed by acetyl-CoA C-acetyltransferase: K0H81_05345, K0H81_11510.
* (S)-3-Hydroxy-3-methylglutaryl-CoA => Acetoacetate + Acetyl-CoA. (S)-3-Hydroxy-3-methylglutaryl-CoA <=> Acetyl-CoA + Acetoacetate (R01360, EC 4.1.3.4). Catalysed by hydroxymethylglutaryl-CoA lyase: K0H81_06745.
* Acetoacetate <=> Acetoacetyl-CoA. Succinyl-CoA + Acetoacetate <=> Succinate + Acetoacetyl-CoA (R00410, EC 2.8.3.5). Catalysed by 3-oxoacid CoA-transferase subunit A: K0H81_06740; 3-oxoacid CoA-transferase subunit B: K0H81_06735.
* Succinate <=> Fumarate. Quinone + Succinate <=> Hydroquinone + Fumarate (R02164, EC 1.3.5.1). Catalysed by succinate dehydrogenase flavoprotein subunit: K0H81_01745; succinate dehydrogenase flavoprotein subunit: sdhA (K0H81_11580); succinate dehydrogenase iron-sulfur subunit: K0H81_11575; succinate dehydrogenase cytochrome b subunit: sdhC (K0H81_11590); succinate dehydrogenase membrane anchor subunit: sdhD (K0H81_11585); succinate dehydrogenase iron-sulfur subunit: K0H81_01750; succinate dehydrogenase subunit C: K0H81_01735.
* Fumarate <=> Succinate. Succinate + 2 Ferricytochrome c <=> Fumarate + 2 Ferrocytochrome c (R13137, EC 1.3.2.4). Catalysed by fumarate reductase (cytochrome): K0H81_16235.
* Pyruvate => Acetyl-CoA. Acetyl-CoA + Formate <=> CoA + Pyruvate (R00212, EC 2.3.1.54). Catalysed by formate C-acetyltransferase: pflB (K0H81_07690).
* Pyruvate => (S)-2-Acetolactate. (S)-2-Acetolactate + CO2 <=> 2 Pyruvate (R00226, EC 2.2.1.6). Catalysed by acetolactate synthase I/II/III large subunit: ilvG (K0H81_01500), K0H81_10915, K0H81_13395; acetolactate synthase I/III small subunit: ilvN (K0H81_10920); acetolactate synthase II small subunit: ilvM (K0H81_01505).
* Butanal => Butanoyl-CoA. Butanal + CoA + NAD+ <=> Butanoyl-CoA + NADH + H+ (R01172, EC 1.2.1.10). Catalysed by acetaldehyde dehydrogenase / alcohol dehydrogenase: adhE (K0H81_10185).
* Crotonoyl-CoA => Butanoyl-CoA. Butanoyl-CoA + NAD+ <=> Crotonoyl-CoA + NADH + H+ (R01171, EC 1.3.1.44). Catalysed by enoyl-[acyl-carrier protein] reductase / trans-2-enoyl-CoA reductase (NAD+): K0H81_07125.
* Crotonoyl-CoA <=> (S)-3-Hydroxybutanoyl-CoA. (S)-3-Hydroxybutanoyl-CoA <=> Crotonoyl-CoA + H2O (R03026, EC 4.2.1.17). Catalysed by 3-hydroxyacyl-CoA dehydrogenase / enoyl-CoA hydratase / 3-hydroxybutyryl-CoA epimerase: fadJ (K0H81_07520); 3-hydroxyacyl-CoA dehydrogenase / enoyl-CoA hydratase / 3-hydroxybutyryl-CoA epimerase / enoyl-CoA isomerase: fadB (K0H81_00090).
* (S)-3-Hydroxybutanoyl-CoA <=> Acetoacetyl-CoA. (S)-3-Hydroxybutanoyl-CoA + NAD+ <=> Acetoacetyl-CoA + NADH + H+ (R01975, EC 1.1.1.35). Catalysed by 3-hydroxyacyl-CoA dehydrogenase / enoyl-CoA hydratase / 3-hydroxybutyryl-CoA epimerase: fadJ; 3-hydroxyacyl-CoA dehydrogenase / enoyl-CoA hydratase / 3-hydroxybutyryl-CoA epimerase / enoyl-CoA isomerase: fadB; 3-hydroxyacyl-CoA dehydrogenase: K0H81_05315.
* (S)-3-Hydroxybutanoyl-CoA <=> (R)-3-Hydroxybutanoyl-CoA (R03276, EC 5.1.2.3). Catalysed by 3-hydroxyacyl-CoA dehydrogenase / enoyl-CoA hydratase / 3-hydroxybutyryl-CoA epimerase: fadJ; 3-hydroxyacyl-CoA dehydrogenase / enoyl-CoA hydratase / 3-hydroxybutyryl-CoA epimerase / enoyl-CoA isomerase: fadB.
* (R)-3-Hydroxybutanoyl-CoA <=> Acetoacetyl-CoA. (R)-3-Hydroxybutanoyl-CoA + NADP+ <=> Acetoacetyl-CoA + NADPH + H+ (R01977, EC 1.1.1.36). Catalysed by acetoacetyl-CoA reductase: K0H81_13400.
* Glutaconyl-1-CoA => Crotonoyl-CoA. Glutaconyl-1-CoA <=> Crotonoyl-CoA + CO2 (R03028, EC 1.3.8.6, 7.2.4.5). Catalysed by carboxybiotin decarboxylase: K0H81_13920.

The pathway described above: Butanoate metabolism - Shewanella halotolerans
KEGG pathway shao00650
Class: Metabolism > Carbohydrate metabolism
